Protein homeostasis > ubiquitin-proteasome system > membrane-associated protein degradation > CDC48-NPL4-UFD1 chaperone complex > component UFD1
Spirodela polyrhiza, MapMan bin assignment (PLAZA 5.0)

Identifier: 19.2.4.1.2
Parent bin: Protein homeostasis > ubiquitin-proteasome system > membrane-associated protein degradation > CDC48-NPL4-UFD1 chaperone complex

Genes assigned to this bin (2):
- Spipo23G0015300
- Spipo1G0059600
